Organism: Azospirillum doebereinerae. Proteins placed by automatic annotation (unreviewed entries).

Sub-pathway: glutaryl-CoA from L-lysine
Step 6 of 6: dihydrolipoyllysine-residue succinyltransferase (EC 2.3.1.61). Genes: odhB (EJ913_06640, A0A3S0XP92)
  N(6)-[(R)-dihydrolipoyl]-L-lysyl-[protein] + succinyl-CoA = N(6)-[(R)-S(8)-succinyldihydrolipoyl]-L-lysyl-[protein] + CoA [RHEA:15213]

Pathway: L-lysine degradation via saccharopine pathway (amino-acid degradation) in Azospirillum doebereinerae.
